MapMan bin: Lipid metabolism > glycerolipid biosynthesis > cardiolipin
Species: Lupinus albus
Database: MapMan bin assignment (PLAZA 5.0)
Identifier: 5.2.8
Parent bin: Lipid metabolism > glycerolipid biosynthesis
Child terms with annotated genes: Lipid metabolism > glycerolipid biosynthesis > cardiolipin > cardiolipin synthase (1); Lipid metabolism > glycerolipid biosynthesis > cardiolipin > cardiolipin deacylase (2)

Lipid metabolism > glycerolipid biosynthesis > cardiolipin > cardiolipin synthase (1):
Lalb_Chr12g0196111

Lipid metabolism > glycerolipid biosynthesis > cardiolipin > cardiolipin deacylase (2):
- Lalb_Chr22g0354451
- Lalb_Chr08g0246061
